Bacterial secretion system - Rahnella aceris Y9602
KEGG pathway rah03070
Organism: Rahnella aceris Y9602 (Prokaryotes > Bacteria > Enterobacteria > Rahnella)
Projected from a reference pathway through KEGG orthologs, so not all of it need apply to this organism.
Class: Environmental Information Processing > Membrane transport

## Genes
* Rahaq_0631: type I secretion outer membrane protein, TolC family [K12340]
* Rahaq_0337: general secretion pathway protein D [K02453]
* Rahaq_0338: hypothetical protein [K02452]
* Rahaq_0335: general secretion pathway protein F [K02455]
* Rahaq_0334: general secretion pathway protein G [K02456]
* Rahaq_0333: general secretion pathway protein H [K02457]
* Rahaq_0332: general secretion pathway protein I [K02458]
* Rahaq_0331: general secretion pathway protein J [K02459]
* Rahaq_0330: general secretory pathway component, cryptic [K02460]
* Rahaq_0329: general secretion pathway protein L [K02461]
* Rahaq_0328: General secretion pathway M protein [K02462]
* Rahaq_0336: general secretory pathway protein E [K02454; EC 7.4.2.8]
* Rahaq_0327: Prepilin peptidase [K02464; EC 3.4.23.43, 2.1.1.-]
* Rahaq_3382: protein-export membrane protein SecD [K03072]
* Rahaq_3381: protein-export membrane protein SecF [K03074]
* Rahaq_4139: preprotein translocase, SecE subunit [K03073]
* Rahaq_0483: preprotein translocase, SecG subunit [K03075]
* Rahaq_0362: preprotein translocase, SecY subunit [K03076]
* Rahaq_3383: preprotein translocase, YajC subunit [K03210]
* Rahaq_4436: membrane protein insertase, YidC/Oxa1 family domain containing [K03217]
* Rahaq_3722: preprotein translocase, SecA subunit [K03070; EC 7.4.2.8]
* Rahaq_3723: secretion monitor family proten [K13301]
* Rahaq_4198: signal recognition particle-docking protein FtsY [K03110]
* Rahaq_4331: protein-export protein SecB [K03071]
* Rahaq_0702: signal recognition particle protein [K03106; EC 3.6.5.4]
* Rahaq_4158: twin-arginine translocation protein, TatA/E family subunit [K03116]
* Rahaq_4157: twin-arginine translocation protein, TatB subunit [K03117]
* Rahaq_4156: Sec-independent protein translocase, TatC subunit [K03118]
* Rahaq_3214: twin-arginine translocation protein, TatA/E family subunit [K03425]
* Rahaq_2740: Rhs element Vgr protein [K11904]
* Rahaq_3903: Rhs element Vgr protein [K11904]
* Rahaq_4570: Rhs element Vgr protein [K11904]
* Rahaq_4582: Rhs element Vgr protein [K11904]
* Rahaq_4808: Rhs element Vgr protein [K11904]
* Rahaq_4923: type VI secretion system Vgr family protein [K11904]
* Rahaq_1979: type VI secretion system effector, Hcp1 family [K11903]
* Rahaq_2556: type VI secretion system effector, Hcp1 family [K11903]
* Rahaq_3675: type VI secretion system effector, Hcp1 family [K11903]
* Rahaq_4185: type VI secretion system effector, Hcp1 family [K11903]
* Rahaq_4208: type VI secretion system effector, Hcp1 family [K11903]
* Rahaq_4464: type VI secretion system effector, Hcp1 family [K11903]
* Rahaq_4568: type VI secretion system effector, Hcp1 family [K11903]
* Rahaq_4635: type VI secretion system effector, Hcp1 family [K11903]
* Rahaq_4762: type VI secretion system effector, Hcp1 family [K11903]
* Rahaq_4919: protein of unknown function DUF796 [K11903]
* Rahaq_4581: type VI secretion lipoprotein, VC_A0113 family [K11906]
* Rahaq_4800: type VI secretion lipoprotein, VC_A0113 family [K11906]
* Rahaq_4578: ImcF domain protein [K11891]
* Rahaq_4801: ImcF domain protein [K11891]
* Rahaq_4930: hypothetical protein [K11891]
* Rahaq_4566: type IV / VI secretion system protein, DotU family [K11892]
* Rahaq_4929: Type IV / VI secretion system, DotU [K11892]
* Rahaq_4569: type VI secretion ATPase, ClpV1 family [K11907]
* Rahaq_4931: type VI secretion ATPase, ClpV1 family [K11907]
